Organism: Phyllostachys edulis
Source: MapMan bin assignment (PLAZA 5.0)

Complex (35):
PH02Gene01759, PH02Gene03144, PH02Gene04937, PH02Gene04969, PH02Gene09917, PH02Gene09918, PH02Gene10516, PH02Gene13903, PH02Gene16041, PH02Gene18989, PH02Gene20257, PH02Gene22801, PH02Gene23515, PH02Gene23520, PH02Gene23830, PH02Gene24903, PH02Gene27861, PH02Gene28370, PH02Gene29280, PH02Gene29575, PH02Gene29938, PH02Gene32596, PH02Gene32741, PH02Gene33507, PH02Gene37160,
PH02Gene37475, PH02Gene37476, PH02Gene38068, PH02Gene38639, PH02Gene42722, PH02Gene43436, PH02Gene43598, PH02Gene47770, PH02Gene48383, PH02Gene48521

MapMan bin: Vesicle trafficking > Golgi-ER retrograde trafficking > Coat protein I (COPI) coatomer machinery
Identifier: 22.2.1
Parent bin: Vesicle trafficking > Golgi-ER retrograde trafficking
Child terms with annotated genes: Vesicle trafficking > Golgi-ER retrograde trafficking > Coat protein I (COPI) coatomer machinery > coat protein complex (35)
